ethanol degradation II

Organism: Prunus persica
Source: PpersicaCyc enzyme list, placed on PMN pathways by enzyme name (computationally predicted pathway/genome database)

Identifier: PWY66-21
Pathway class: Ethanol Degradation
Evidence in the reference record: computational

Summary (from the reference record of this pathway):
Trees, unlike herbaceous and lower plants, seem to have constitutively high levels of alcohol dehydrogenase activity in their leaves. Ethanol, the substrate for this enzyme, has been detected in the xylem sap of poplar [PMID 16666209], and ethanol levels in the transpiration stream may rise after fermentation occurs in flooded roots. Trees may use alcohol dehydrogenase-dependent oxidative ethanol degradation to recover the carbon and energy that are invested in ethanol production [PMID 12231807]. There is good evidence for the existence of this pathway in poplar. First of all, when radiolabeled ethanol is applied to exised leaves, labeled acetate is produced [PMID 12231807]. This could be achieved using alcohol dehydrogenase (depicted in this pathway) or catalase as shown in ethanol degradation IV. Alcohol dehydrogenase activity can be detected in poplar leaves, stems, and roots [PMID 16665586, 16666209], indicating that this version of the pathway is likely to exist. In humans, this ethanol degradation pathway begins with conversion of ethanol to acetaldehyde by cytosolic alcohol dehydrogenase. The resulting acetaldehyde passes into the mitochondrial compartment where it is converted to acetate (by mitochondrial aldehyde dehydrogenase).. Plants have both cytosolic and mitochondrial aldehyde dehydrogenases [PMID 16656475] and it is not clear what subcellular movements of intermediate compounds occur in poplar. Experimental support for the last step in this pathway has also been obtained. Labeled TCA cycle intermediates can be identified during ethanol feeding experiments, which is consistent with the labeled acetate being converted to acetyl-CoA and then fed into primary metabolism [PMID 12231807]. Four distinct human ethanol degradation pathways have been described - three oxidative pathways and one nonoxidative pathway (see MetaCyc). The exact set of ethanol degradation mechanisms present in poplar trees have not yet been determined.

Steps:
1. ethanol + NAD+ <=> acetaldehyde + NADH + H+ (EC 1.1.1.1; ALCOHOL-DEHYDROG-RXN)
   enzyme: alcohol dehydrogenase, encoded by Prupe.6G022900, Prupe.5G200700, Prupe.5G245200, Prupe.5G132300, Prupe.2G328800, Prupe.8G018400, Prupe.8G207400, Prupe.8G212700, Prupe.8G207200, Prupe.8G018100, Prupe.8G207100, Prupe.8G018300, Prupe.1G543900, Prupe.8G207300, Prupe.8G018600, Prupe.1G356700
2. acetaldehyde + H2O + NAD+ => acetate + NADH + 2 H+ (EC 1.2.1.3; RXN66-3)
   no enzyme is linked to this step in the database
3. coenzyme A + acetate + ATP <=> acetyl-CoA + diphosphate + AMP (EC 6.2.1.1; ACETATE--COA-LIGASE-RXN)
   enzyme: acetyl-CoA synthetase (AMP-forming), encoded by Prupe.5G213100, Prupe.1G123000, Prupe.6G005900, Prupe.3G315800

Genes (20): Prupe.6G022900, Prupe.5G200700, Prupe.5G245200, Prupe.5G132300, Prupe.2G328800, Prupe.8G018400, Prupe.8G207400, Prupe.8G212700, Prupe.8G207200, Prupe.8G018100, Prupe.8G207100, Prupe.8G018300, Prupe.1G543900, Prupe.8G207300, Prupe.8G018600, Prupe.1G356700, Prupe.5G213100, Prupe.1G123000, Prupe.6G005900, Prupe.3G315800
